Menaquinone biosynthesis in Melaminivora suipulveris

Class: Quinol/quinone metabolism. Proteins placed by automatic annotation (unreviewed entries).

Sub-pathway: menaquinol from 1,4-dihydroxy-2-naphthoate
Step 2 of 2: demethylmenaquinone methyltransferase (EC 2.1.1.163); 2-methoxy-6-polyprenyl-1,4-benzoquinol methylase (EC 2.1.1.201). Genes: ubiE (C6568_13015, A0A2R3QE68)
  a 2-demethylmenaquinol + S-adenosyl-L-methionine = a menaquinol + S-adenosyl-L-homocysteine + H(+) [RHEA:42640]
  a 2-methoxy-6-(all-trans-polyprenyl)benzene-1,4-diol + S-adenosyl-L-methionine = a 5-methoxy-2-methyl-3-(all-trans-polyprenyl)benzene-1,4-diol + S-adenosyl-L-homocysteine + H(+) [RHEA:28286]
